Pathway: Porphyrin metabolism - Acinetobacter pittii
KEGG pathway acc00860
Organism: Acinetobacter pittii (Prokaryotes > Bacteria > other Gammaproteobacteria > Acinetobacter)
Genes are placed on KEGG's reference pathway by orthology. The organism may not use every step.
Class: Metabolism > Metabolism of cofactors and vitamins

Porphyrins are a group of chemical compounds with the backbone ring structure consisting of four linked pyrrole units. Metal complexes of porphyrins, as well as those of corrinoids with the one-carbon shorter ring structure, play important biological roles. They include iron-containing heme, magnesium-containing chlorophyll, nickel-containing coenzyme F430 and cobalt-containing cobamide (such as vitamin B12 coenzyme) as shown in this map.

## Heme biosynthesis, plants and bacteria, glutamate => heme (module M00121, complete in this genome)
(1) L-Glutamate => L-Glutamyl-tRNA(Glu). tRNA(Glu) + L-Glutamate + ATP <=> L-Glutamyl-tRNA(Glu) + Diphosphate + AMP (R05578, EC 6.1.1.17). Catalysed by glutamyl-tRNA synthetase: gltX (BDGL_002673).
(2) L-Glutamyl-tRNA(Glu) => (S)-4-Amino-5-oxopentanoate. L-Glutamyl-tRNA(Glu) + NADPH + H+ <=> (S)-4-Amino-5-oxopentanoate + tRNA(Glu) + NADP+ (R04109, EC 1.2.1.70). Catalysed by glutamyl-tRNA reductase: hemA (BDGL_000104).
(3) (S)-4-Amino-5-oxopentanoate => 5-Aminolevulinate. 5-Aminolevulinate <=> (S)-4-Amino-5-oxopentanoate (R02272, EC 5.4.3.8). Catalysed by glutamate-1-semialdehyde 2,1-aminomutase: hemL (BDGL_001932).
(4) 5-Aminolevulinate => Porphobilinogen. 2 5-Aminolevulinate <=> Porphobilinogen + 2 H2O (R00036, EC 4.2.1.24). Catalysed by porphobilinogen synthase: hemB (BDGL_000171).
(5) Porphobilinogen => Hydroxymethylbilane. 4 Porphobilinogen + H2O <=> Hydroxymethylbilane + 4 Ammonia (R00084, EC 2.5.1.61). Catalysed by hydroxymethylbilane synthase: hemC (BDGL_003173).
(6) Hydroxymethylbilane => Uroporphyrinogen III. Hydroxymethylbilane <=> Uroporphyrinogen III + H2O (R03165, EC 4.2.1.75). Catalysed by uroporphyrinogen-III synthase: hemD (BDGL_003174).
(7) Uroporphyrinogen III => Coproporphyrinogen III. Uroporphyrinogen III <=> Coproporphyrinogen III + 4 CO2 (R03197, EC 4.1.1.37). Catalysed by uroporphyrinogen decarboxylase: hemE (BDGL_001858).
(8) Coproporphyrinogen III => Protoporphyrinogen IX. Coproporphyrinogen III + Oxygen <=> Protoporphyrinogen IX + 2 CO2 + 2 H2O (R03220, EC 1.3.3.3). Catalysed by coproporphyrinogen III oxidase: hemF (BDGL_002571).
(9) Protoporphyrinogen IX => Protoporphyrin. Protoporphyrinogen IX + 3 Acceptor <=> Protoporphyrin + 3 Reduced acceptor (R12605, EC 1.3.99.-). Catalysed by protoporphyrinogen IX oxidase: BDGL_000126.
(10) Protoporphyrin => Heme. Protoporphyrin + Fe2+ <=> Heme + 2 H+ (R00310, EC 4.98.1.1). Catalysed by protoporphyrin/coproporphyrin ferrochelatase: hemH (BDGL_003291).

## Siroheme biosynthesis, glutamyl-tRNA => siroheme (module M00846, complete in this genome)
(1) L-Glutamyl-tRNA(Glu) => (S)-4-Amino-5-oxopentanoate. Reaction R04109 (hemA), as in step 2 of module M00121.
(2) (S)-4-Amino-5-oxopentanoate => 5-Aminolevulinate. Reaction R02272 (hemL), as in step 3 of module M00121.
(3) 5-Aminolevulinate => Porphobilinogen. Reaction R00036 (hemB), as in step 4 of module M00121.
(4) Porphobilinogen => Hydroxymethylbilane. Reaction R00084 (hemC), as in step 5 of module M00121.
(5) Hydroxymethylbilane => Uroporphyrinogen III. Reaction R03165 (hemD), as in step 6 of module M00121.
(6) Uroporphyrinogen III => Precorrin 2. 2 S-Adenosyl-L-methionine + Uroporphyrinogen III <=> 2 S-Adenosyl-L-homocysteine + Precorrin 2 (R03194, EC 2.1.1.107). Catalysed by uroporphyrin-III C-methyltransferase / precorrin-2 dehydrogenase / sirohydrochlorin ferrochelatase: cysG (BDGL_002175).
(7) Precorrin 2 => Sirohydrochlorin. Precorrin 2 + NAD+ <=> Sirohydrochlorin + NADH + H+ (R03947, EC 1.3.1.76). Catalysed by uroporphyrin-III C-methyltransferase / precorrin-2 dehydrogenase / sirohydrochlorin ferrochelatase: cysG.
(8) Sirohydrochlorin => Siroheme. Siroheme + 2 H+ <=> Fe2+ + Sirohydrochlorin (R02864, EC 4.99.1.4). Catalysed by uroporphyrin-III C-methyltransferase / precorrin-2 dehydrogenase / sirohydrochlorin ferrochelatase: cysG.

## Cobalamin biosynthesis, cobyrinate a,c-diamide => cobalamin (module M00122, partly present)
(1) Cob(II)yrinate a,c diamide => Adenosyl cobyrinate a,c diamide. 2 ATP + 2 Cob(II)yrinate a,c diamide + [Reduced NADPH---hemoprotein reductase] <=> 2 Triphosphate + 2 Adenosyl cobyrinate a,c diamide + [Oxidized NADPH---hemoprotein reductase] (R12184, EC 2.5.1.17). Catalysed by cob(I)alamin adenosyltransferase: BDGL_002338.
(2) Adenosyl cobyrinate a,c diamide => Adenosyl cobyrinate hexaamide. Reaction R05225. No gene is listed for this step.
(3) Adenosyl cobyrinate hexaamide => Adenosyl cobinamide. Reaction R07302. No gene is listed for this step.
(4) Adenosyl cobinamide => Adenosyl cobinamide phosphate. Adenosyl cobinamide + ATP <=> Adenosyl cobinamide phosphate + ADP (R05221, EC 2.7.1.156). Catalysed by adenosylcobinamide kinase / adenosylcobinamide-phosphate guanylyltransferase: cobU (BDGL_001018). Alternatively: Adenosyl cobinamide + GTP <=> Adenosyl cobinamide phosphate + GDP (R06558, EC 2.7.1.156). Catalysed by adenosylcobinamide kinase / adenosylcobinamide-phosphate guanylyltransferase: cobU.
(5) Adenosyl cobinamide phosphate => Adenosine-GDP-cobinamide. Adenosyl cobinamide phosphate + GTP <=> Adenosine-GDP-cobinamide + Diphosphate (R05222, EC 2.7.7.62). Catalysed by adenosylcobinamide kinase / adenosylcobinamide-phosphate guanylyltransferase: cobU.
(6) New starting compound: Dimethylbenzimidazole => N1-(5-Phospho-alpha-D-ribosyl)-5,6-dimethylbenzimidazole. Nicotinate D-ribonucleotide + Dimethylbenzimidazole <=> Nicotinate + N1-(5-Phospho-alpha-D-ribosyl)-5,6-dimethylbenzimidazole + H+ (R04148, EC 2.4.2.21). Catalysed by nicotinate-nucleotide--dimethylbenzimidazole phosphoribosyltransferase: cobT (BDGL_001019).
(7) N1-(5-Phospho-alpha-D-ribosyl)-5,6-dimethylbenzimidazole => alpha-Ribazole. N1-(5-Phospho-alpha-D-ribosyl)-5,6-dimethylbenzimidazole + H2O <=> alpha-Ribazole + Orthophosphate (R04594, EC 3.1.3.73). Catalysed by alpha-ribazole phosphatase: cobC (BDGL_001020).
(8) Adenosine-GDP-cobinamide + alpha-Ribazole => Cobamide coenzyme. Cobamide coenzyme + GMP <=> Adenosine-GDP-cobinamide + alpha-Ribazole (R05223, EC 2.7.8.26). Catalysed by adenosylcobinamide-GDP ribazoletransferase: cobS (BDGL_001022).

## Further reactions
- Coproporphyrin III => Fe-coproporphyrin III. Fe-coproporphyrin III + 2 H+ <=> Coproporphyrin III + Fe2+ (R11329, EC 4.99.1.9). Catalysed by protoporphyrin/coproporphyrin ferrochelatase: hemH.
- Cob(I)yrinate a,c diamide => Adenosyl cobyrinate a,c diamide. Cob(I)yrinate a,c diamide + ATP <=> Adenosyl cobyrinate a,c diamide + Triphosphate (R05220, EC 2.5.1.17). Catalysed by cob(I)alamin adenosyltransferase: BDGL_002338.
- Uroporphyrinogen I => Coproporphyrinogen I. Uroporphyrinogen I <=> Coproporphyrinogen I + 4 CO2 (R04972, EC 4.1.1.37). Catalysed by uroporphyrinogen decarboxylase: hemE.
- Fe2+ => Fe3+. Oxygen + 4 Fe2+ + 4 H+ <=> 4 Fe3+ + 2 H2O (R00078, EC 1.16.3.1). Catalysed by bacterioferritin: bfrA (BDGL_000071), bfrB (BDGL_002644).
- Heme => Heme O. Heme + H2O + trans,trans-Farnesyl diphosphate <=> Heme O + Diphosphate (R07411, EC 2.5.1.141). Catalysed by heme o synthase: cyoE (BDGL_001658).
- Heme => Biliverdin-IX-delta + Fe2+. Heme + 3 Reduced acceptor + 3 Oxygen <=> Biliverdin-IX-delta + CO + Fe2+ + 3 Acceptor + 3 H2O (R11816, EC 1.14.99.58). Catalysed by heme oxygenase (biliverdin-IX-beta and delta-forming): BDGL_000195.
- Heme => Biliverdin-IX-beta + Fe2+. Heme + 3 Reduced acceptor + 3 Oxygen <=> Biliverdin-IX-beta + CO + Fe2+ + 3 Acceptor + 3 H2O (R11817, EC 1.14.99.58). Catalysed by heme oxygenase (biliverdin-IX-beta and delta-forming): BDGL_000195.
- Cob(I)alamin => Cobamide coenzyme. ATP + Cob(I)alamin <=> Triphosphate + Cobamide coenzyme (R01492, EC 2.5.1.17). Catalysed by cob(I)alamin adenosyltransferase: BDGL_002338.
- Cobinamide => Adenosyl cobinamide. ATP + Cobinamide <=> Triphosphate + Adenosyl cobinamide (R07268, EC 2.5.1.17). Catalysed by cob(I)alamin adenosyltransferase: BDGL_002338.

## Compounds on the reference map, across all species
L-Glutamate; Heme; Glycine; L-Threonine; Cobamide coenzyme; 5-Aminolevulinate; Bilirubin; Biliverdin; Cytochrome c; Cob(II)alamin; Siroheme; Cob(I)alamin; Porphobilinogen; Aquacob(III)alamin; Hydroxymethylbilane; Uroporphyrinogen III; Protoporphyrinogen IX; Hemoglobin; Chlorophyllide; Protoporphyrin; Precorrin 2; Uroporphyrin III; 4,5-Dioxopentanoate; Cyanocobalamin; Protochlorophyllide; L-Glutamyl-tRNA(Glu); Transferrin[Fe(II)]2; Dimethylbenzimidazole; Transferrin[Fe(III)]2; (R)-1-Aminopropan-2-ol; Coproporphyrinogen III; Aminoimidazole ribotide; Magnesium protoporphyrin; (S)-4-Amino-5-oxopentanoate; D-1-Aminopropan-2-ol O-phosphate; Magnesium protoporphyrin monomethyl ester; N1-(5-Phospho-alpha-D-ribosyl)-5,6-dimethylbenzimidazole; Chlorophyll a; Chlorophyll b; Uroporphyrinogen I; Uroporphyrin I; Coproporphyrinogen I; Coproporphyrin I; Coproporphyrin III; Precorrin 3A; Cobyrinate; Cobinamide; alpha-Ribazole; Coenzyme F430; Sirohydrochlorin; Apoferritin; Apotransferrin; Oxyhemoglobin; Myoglobin; Cytochrome a; Catalase; Peroxidase; (3Z)-Phycocyanobilin; Bilirubin beta-diglucuronide; L-Urobilinogen; I-Urobilinogen; D-Urobilinogen; L-Urobilin; Urobilin; D-Urobilin; Pheophytin a; Bacteriopheophytin; (3Z)-Phycoerythrobilin; (3Z)-Phytochromobilin; Precorrin 6Y; Precorrin 6X; Hydrogenobyrinate; Precorrin 3B; Precorrin 4; Precorrin 8X; Precorrin 5; Hydrogenobyrinate a,c diamide; Cob(II)yrinate a,c diamide; Cob(I)yrinate a,c diamide; Adenosyl cobyrinate a,c diamide; Adenosyl cobyrinate hexaamide; Adenosyl cobinamide; Adenosyl cobinamide phosphate; Adenosine-GDP-cobinamide; Bacteriochlorophyll a; Bacteriochlorophyll b; Cobalt-sirohydrochlorin; Cobalt-precorrin 4; Cobalt-precorrin 6; Cobalt-dihydro-precorrin 6; Cobalt-precorrin 8; 15,16-Dihydrobiliverdin; 13(1)-Hydroxy-magnesium-protoporphyrin IX 13-monomethyl ester; 13(1)-Oxo-magnesium-protoporphyrin IX 13-monomethyl ester; Divinylprotochlorophyllide; Divinyl chlorophyllide a; Divinylchlorophyll a; Zn-Bacteriochlorophyll a; L-Threonine O-3-phosphate; Fe2+; Fe3+; Heme A; Heme O; Cobalt-precorrin 5A; Cobalt-precorrin 5B; Cobalt-precorrin 7; 7(1)-Hydroxychlorophyllide a; Chlorophyllide b; Cobalt-factor III; Pheophorbide a; Red chlorophyll catabolite; Pyropheophorbide a; Primary fluorescent chlorophyll catabolite; 7(1)-Hydroxychlorophyll a; 3-Vinylbacteriochlorophyllide a; 3-Hydroxyethylbacteriochlorophyllide a; 3-Hydroxyethylchlorophyllide a; Bacteriochlorophyllide a; Bacteriochlorophyllide b; 8-Ethyl-12-methyl-3-vinylbacteriochlorophyllide d; Bacteriochlorophyllide d; Bacteriochlorophyllide c; Bacteriochlorophyll d; Bacteriochlorophyll c; Ferritin; 5-Oxo-delta-bilirubin; Geranylgeranyl bacteriochlorophyllide a; Fe-coproporphyrin III; 8,12-Diethyl-3-vinylbacteriochlorophyllide d; 12-Ethyl-8-propyl-3-vinylbacteriochlorophyllide d; 12-Ethyl-8-isobutyl-3-vinylbacteriochlorophyllide d; 8-Ethyl-12-methylbacteriochlorophyllide d; 8,12-Diethylbacteriochlorophyllide d; 12-Ethyl-8-propylbacteriochlorophyllide d; 12-Ethyl-8-isobutylbacteriochlorophyllide d; Geranylgeranyl bacteriochlorophyllide b; Nickel-sirohydrochlorin; Nickel-sirohydrochlorin a,c-diamide; 15,17(3)-Seco-F430-17(3)-acid; Bacteriochlorophyllide e; Biliverdin-IX-delta; Biliverdin-IX-beta; 5-Hydroxybenzimidazole; 12,18-Didecarboxysiroheme; Dihydro-heme d1; Heme d1; 5-Methoxybenzimidazole; 5-Methoxy-6-methylbenzimidazole

## Modules complete in this genome
- Heme biosynthesis, plants and bacteria, glutamate => heme (M00121)
- Siroheme biosynthesis, glutamyl-tRNA => siroheme (M00846)

## Related pathways
- Purine metabolism; Alanine, aspartate and glutamate metabolism; Glycine, serine and threonine metabolism; Riboflavin metabolism
